Organism: Sutterella megalosphaeroides 6FBBBH3, genome GCF_003609995.1 (Betaproteobacteria); 11 of 16 orthologous groups of one pathway present.

- RsmA, 16S rRNA A1518 and A1519 N6-dimethyltransferase RsmA/KsgA/DIM1 (COG0030; EC 2.1.1.182): S6FBBBH3_RS00190 (WP_120175815.1, 271 aa)
  adenosine(1518)/adenosine(1519) in 16S rRNA + 4 S-adenosyl-L-methionine = N(6)-dimethyladenosine(1518)/N(6)-dimethyladenosine(1519) in 16S rRNA + 4 S-adenosyl-L-homocysteine + 4 H(+)
- RsmB, 16S rRNA C967 or C1407 C5-methylase, RsmB/RsmF family (COG0144; EC 2.1.1.176): S6FBBBH3_RS00845 (WP_232008801.1, 455 aa), S6FBBBH3_RS03120 (WP_232008820.1, 601 aa)
  cytidine(967) in 16S rRNA + S-adenosyl-L-methionine = 5-methylcytidine(967) in 16S rRNA + S-adenosyl-L-homocysteine + H(+)
- RsmD, 16S rRNA G966 N2-methylase RsmD (COG0742; EC 2.1.1.171): S6FBBBH3_RS00570 (WP_269460463.1, 243 aa)
  guanosine(966) in 16S rRNA + S-adenosyl-L-methionine = N(2)-methylguanosine(966) in 16S rRNA + S-adenosyl-L-homocysteine + H(+)
- RsmE, 16S rRNA U1498 N3-methylase RsmE (COG1385; EC 2.1.1.193): S6FBBBH3_RS02345 (WP_120176246.1, 246 aa)
  uridine(1498) in 16S rRNA + S-adenosyl-L-methionine = N(3)-methyluridine(1498) in 16S rRNA + S-adenosyl-L-homocysteine + H(+)
- RsmG, 16S rRNA G527 N7-methylase RsmG (COG0357; EC 2.1.1.170): S6FBBBH3_RS01080 (WP_120175978.1, 215 aa)
  guanosine(527) in 16S rRNA + S-adenosyl-L-methionine = N(7)-methylguanosine(527) in 16S rRNA + S-adenosyl-L-homocysteine
- RmsH, 16S rRNA C1402 N4-methylase RsmH (COG0275; EC 2.1.1.199): S6FBBBH3_RS02075 (WP_120176199.1, 321 aa)
  cytidine(1402) in 16S rRNA + S-adenosyl-L-methionine = N(4)-methylcytidine(1402) in 16S rRNA + S-adenosyl-L-homocysteine + H(+)
- RsmI, 16S rRNA C1402 (ribose-2'-O) methylase RsmI (COG0313; EC 2.1.1.198): S6FBBBH3_RS00730 (WP_232008872.1, 288 aa), S6FBBBH3_RS03735 (WP_179950565.1, 310 aa)
  cytidine(1402) in 16S rRNA + S-adenosyl-L-methionine = 2'-O-methylcytidine(1402) in 16S rRNA + S-adenosyl-L-homocysteine + H(+)
- RimM, 16S rRNA maturation factor RimM (COG0806): S6FBBBH3_RS03285 (WP_120176396.1, 172 aa)
- RsuA, 16S rRNA U516 or 23S rRNA U2605 pseudouridylate synthase RsuA (COG1187; EC 5.4.99.19): S6FBBBH3_RS00905 (WP_120175942.1, 240 aa)
  uridine(516) in 16S rRNA = pseudouridine(516) in 16S rRNA
- YbeY, 16S rRNA maturation RNase YbeY (COG0319): S6FBBBH3_RS00225 (WP_120175821.1, 154 aa)
- RlmE, 16S rRNA U1369 methylase RlmE/FtsJ (COG0293): S6FBBBH3_RS10445 (WP_120177668.1, 217 aa)
Not found in this genome: RsmC (COG2813), IMP4 (COG2136), Nop10 (COG2260), Tsr3 (COG2042), GAR1 (COG3277)

Pathway or system: 16S rRNA modification.
